Triacylglycerol biosynthesis in Mycobacterium longobardum

Class: Glycerolipid metabolism. Proteins placed by automatic annotation (unreviewed entries).

Member: diacylglycerol O-acyltransferase (EC 2.3.1.20). Genes: AWC16_22660 (A0A1X1Y7J1), AWC16_22725 (A0A1X1Y7S5), AWC16_21930 (A0A1X1Y826), AWC16_16130 (A0A1X1YF60), AWC16_11630 (A0A1X1YJC9), AWC16_11405 (A0A1X1YJK0), AWC16_11550 (A0A1X1YJN8), AWC16_09860 (A0A1X1YLC0), AWC16_06050 (A0A1X1YNW1)
  an acyl-CoA + a 1,2-diacyl-sn-glycerol = a triacyl-sn-glycerol + CoA [RHEA:10868]
